Protoporphyrin-IX biosynthesis in Halococcus saccharolyticus DSM 5350

Class: Porphyrin-containing compound metabolism. Proteins placed by automatic annotation (unreviewed entries).

Sub-pathway: 5-aminolevulinate from L-glutamyl-tRNA(Glu)
Step 1 of 2: glutamyl-tRNA reductase (EC 1.2.1.70). Genes: hemA (C449_11323, M0MFH5)
  (S)-4-amino-5-oxopentanoate + tRNA(Glu) + NADP(+) = L-glutamyl-tRNA(Glu) + NADPH + H(+) [RHEA:12344]
Step 2 of 2: glutamate-1-semialdehyde 2,1-aminomutase (EC 5.4.3.8). Genes: hemL (C449_12650, M0MEX2)
  (S)-4-amino-5-oxopentanoate = 5-aminolevulinate [RHEA:14265]

Sub-pathway: coproporphyrinogen-III from 5-aminolevulinate
Step 1 of 4: porphobilinogen synthase (EC 4.2.1.24). Genes: C449_12635 (M0MHI6)
  2 5-aminolevulinate = porphobilinogen + 2 H2O + H(+) [RHEA:24064]
